Lipoprotein biosynthesis (N-acyl transfer) in SAR86 cluster bacterium SAR86E

Class: Protein modification. Proteins placed by automatic annotation (unreviewed entries).

Member: apolipoprotein N-acyltransferase (EC 2.3.1.269). Genes: lnt (B273_0985, K6H2Q6)
  N-terminal S-1,2-diacyl-sn-glyceryl-L-cysteinyl-[lipoprotein] + a glycerophospholipid = N-acyl-S-1,2-diacyl-sn-glyceryl-L-cysteinyl-[lipoprotein] + a 2-acyl-sn-glycero-3-phospholipid + H(+) [RHEA:48228]
